A KEGG organism pathway
Organism: Altererythrobacter arenosus (Prokaryotes > Bacteria > Alphaproteobacteria > Altererythrobacter)
The steps and any description are KEGG's general ones. This genome's genes are matched to them by orthology.
Only part of this genome's gene assignments is listed here.

Genes
* mnmA (P7228_06650): tRNA-uridine 2-sulfurtransferase [K00566; EC 2.8.1.13]
* P7228_00515: molybdenum cofactor biosynthesis protein MoaE [K03635; EC 2.8.1.12]
* moaC (P7228_14190): cyclic pyranopterin monophosphate synthase [K03637; EC 4.6.1.17]
* moaB (P7228_14625): molybdenum cofactor biosynthesis protein B [K03638; EC 2.7.7.75]
* moaA (P7228_00525): GTP 3',8-cyclase [K03639; EC 4.1.99.22]

This pathway is Sulfur relay system - Altererythrobacter arenosus.
KEGG pathway altc04122
Class: Genetic Information Processing > Folding, sorting and degradation

Ubiquitin and ubiquitin-like proteins (Ubls) are signalling messengers that control many cellular functions, such as cell proliferation, apoptosis, and DNA repair. It is suggested that Ub-protein modification evolved from prokaryotic sulfurtransfer systems. Molybdenum cofactor (Moco) and thiamin are sulfur-containing cofactors whose biosynthesis includes a key sulfur transfer step that uses unique sulfur carrier proteins, MoaD and ThiS. Ubiquitin, MoaD, and ThiS are all structurally related proteins whose C-termini are activated through adenylation by homologous E1-like enzymes. s2T biosynthesis may share similar chemistry with Moco and thiamin synthesis. In Saccharomyces cerevisiae, Urm1 and Uba4 function as part of a ubl protein conjugation system, though they have sequence homology to bacterial sulfur-transfer enzymes and the ability to function in sulfur transfer.
